Organism: Tripterygium wilfordii
Source: MapMan bin assignment (PLAZA 5.0)

Genes assigned to this bin (1):
- TWI09G0205

MapMan bin: RNA processing > RNA 3'-end processing > snRNA maturation > DSP snRNA processing complex > component DSP2
Identifier: 16.3.2.1.2
Parent bin: RNA processing > RNA 3'-end processing > snRNA maturation > DSP snRNA processing complex
